One subsystem of EMBL GEMs Tenacibaculum mesophilum DSM 13764, a genome-scale metabolic model of Tenacibaculum mesophilum DSM 13764: 115 reactions and 86 genes.
The model file names no subsystems; reactions are grouped by the subsystem or pathway that their identifiers have in BiGG, VMH, KEGG or MetaCyc, so a group may be only a fragment of its pathway.

- 4-amino-4-deoxychorismate -> 4-Aminobenzoate + H+ + Pyruvate in the cytosol. 4-aminobenzoate synthase (EC 4.1.3.38), encoded by mltG [WP_073181153_1].
- 4-Aminobenzoate + 6-hydroxymethyl-dihydropterin pyrophosphate -> Dihydropteroate + Diphosphate in the cytosol. Dihydropteroate synthase (EC 2.5.1.15), encoded by folP [WP_073184671_1].
- ATP + Dihydropteroate + L-Glutamate -> ADP + 7,8-Dihydrofolate + H+ + Phosphate in the cytosol. Dihydrofolate synthase (EC 6.3.2.17), encoded by F9Y86_RS04720 [WP_073184734_1].
- 7,8-Dihydrofolate + H+ + NADPH <-> NADP+ + 5,6,7,8-Tetrahydrofolate in the cytosol. Dihydrofolate reductase (EC 1.5.1.3), encoded by F9Y86_RS05970 [WP_073182576_1].
- Glyceraldehyde 3-phosphate + H+ + Pyruvate -> CO2 + 1-deoxy-D-xylulose 5-phosphate in the cytosol. 1-deoxy-D-xylulose 5-phosphate synthase (EC 2.2.1.7), encoded by dxs [WP_073182429_1].
- 1-deoxy-D-xylulose 5-phosphate + NAD+ + O-Phospho-4-hydroxy-L-threonine -> CO2 + H+ + 2 H2O + NADH + Pyridoxine 5'-phosphate + Phosphate in the cytosol. Pyridoxine 5'-phosphate synthase, encoded by F9Y86_RS10350 [WP_073181874_1] and pdxA [WP_073182133_1].
- O2 + Pyridoxine 5'-phosphate -> Hydrogen peroxide + Pyridoxal 5'-phosphate in the cytosol. Pyridoxine 5'-phosphate oxidase (EC 1.4.3.5), encoded by pdxH [WP_073184465_1].
- D-Alanine + Pyridoxal 5'-phosphate -> Pyridoxamine 5'-phosphate + Pyruvate in the cytosol. D-alanine transaminase, encoded by glyA [WP_047788803_1].
- H2O + Pyridoxamine 5'-phosphate -> Phosphate + Pyridoxamine in the cytosol. Hypothetical enyme (EC 3.1.3.74), no gene assigned.
- H2O + O2 + Pyridoxamine 5'-phosphate -> Hydrogen peroxide + Ammonium + Pyridoxal 5'-phosphate in the cytosol. Pyridoxamine 5'-phosphate oxidase (EC 1.4.3.5), encoded by pdxH [WP_073184465_1].
- L-Alanine + Pyridoxal 5'-phosphate -> Pyridoxamine 5'-phosphate + Pyruvate in the cytosol. Alanine transaminase, encoded by glyA [WP_047788803_1].
- ATP + Dehydroglycine + 1-deoxy-D-xylulose 5-phosphate + H+ + IscS with bound sulfur + NADPH -> 4-Methyl-5-(2-phosphoethyl)-thiazole + AMP + CO2 + 2 H2O + IscS sulfur acceptor protein + NADP+ + Diphosphate in the cytosol. Thiazole phosphate synthesis, no gene assigned.
- 2-Methyl-4-amino-5-hydroxymethylpyrimidine diphosphate + 4-Methyl-5-(2-phosphoethyl)-thiazole + H+ -> Diphosphate + Thiamin monophosphate in the cytosol. Thiamine-phosphate diphosphorylase (EC 2.5.1.3), encoded by thiE [WP_073181411_1].
- ATP + Thiamin monophosphate -> ADP + Thiamine diphosphate in the cytosol. Thiamine-phosphate kinase (EC 2.7.4.16), encoded by thiL [WP_047789913_1].
- 2-Oxoglutarate + H+ + Thiamine diphosphate -> CO2 + Succinate semialdehyde-thiamin diphosphate anion in the cytosol. 2-oxoglutarate decarboxylase (EC 4.1.1.71), no gene assigned.
- Isochorismate + Succinate semialdehyde-thiamin diphosphate anion -> 2-Succinyl-6-hydroxy-2,4-cyclohexadiene-1-carboxylate + Pyruvate + Thiamine diphosphate in the cytosol. 2-succinyl-6-hydroxy-2,4-cyclohexadiene 1-carboxylate synthase, encoded by menD [WP_073183401_1].
- 2-Succinyl-6-hydroxy-2,4-cyclohexadiene-1-carboxylate -> H2O + O-Succinylbenzoate in the cytosol. O-succinylbenzoate-CoA synthase (EC 4.2.1.113), no gene assigned.
- ATP + CoA + O-Succinylbenzoate -> AMP + Diphosphate + O-Succinylbenzoyl-CoA in the cytosol. O-succinylbenzoate-CoA ligase (EC 6.2.1.26), encoded by F9Y86_RS13715 [WP_073183779_1].
- O-Succinylbenzoyl-CoA -> CoA + 1,4-Dihydroxy-2-naphthoate in the cytosol. Naphthoate synthase (EC 4.1.3.36), encoded by F9Y86_RS02845 [WP_047790629_1].
- 1,4-Dihydroxy-2-naphthoate + H+ + All-trans-Octaprenyl diphosphate -> 2-Demethylmenaquinol 8 + CO2 + Diphosphate in the cytosol. 1,4-dihydroxy-2-naphthoate octaprenyltransferase (EC 2.5.1.74), encoded by WP_073183850.1.
- 2-Demethylmenaquinol 8 + S-Adenosyl-L-methionine -> S-Adenosyl-L-homocysteine + H+ + Menaquinol 8 in the cytosol. S-adenosylmethione:2-demthylmenaquinole methyltransferase (menaquinone 8) (EC 2.1.1.163), encoded by ubiE [WP_047790394_1] or arsM [WP_073182475_1].
- L-Cysteine + IscS sulfur acceptor protein -> L-Alanine + IscS with bound sulfur in the cytosol. ISC Cysteine desulfuration, encoded by F9Y86_RS02185 [WP_073183184_1].
- [2Fe-1S] desulfurated iron-sulfur cluster + IscS with bound sulfur + IscU scaffold protein -> 4 H+ + IscS sulfur acceptor protein + IscU with bound [2Fe-2S] cluster in the cytosol. ISC [2Fe-2S] regeneration, encoded by F9Y86_RS08250 [WP_047787951_1] and F9Y86_RS02185 [WP_073183184_1].
- FADH2 + 2 Fe2+ + 2 IscS with bound sulfur + IscU with bound [2Fe-2S] cluster -> FAD + 6 H+ + 2 IscS sulfur acceptor protein + IscU with two bound [2Fe-2S] clusters in the cytosol. ISC [2Fe-2S] Synthesis II, encoded by F9Y86_RS08250 [WP_047787951_1] and F9Y86_RS02185 [WP_073183184_1].
- FADH2 + 2 H+ + IscU with two bound [2Fe-2S] clusters -> FAD + IscU with bound [4Fe-4S] cluster in the cytosol. ISC [4Fe-4S] Reduction, encoded by F9Y86_RS08250 [WP_047787951_1] and F9Y86_RS02185 [WP_073183184_1].
- 4 H+ + IscU with bound [4Fe-4S] cluster -> [4Fe-4S] iron-sulfur cluster + IscU scaffold protein in the cytosol. ISC [4Fe-4S] Transfer, encoded by F9Y86_RS08250 [WP_047787951_1] and F9Y86_RS02185 [WP_073183184_1].
- 2 [4Fe-4S] iron-sulfur cluster + 2 H+ + Hydrogen peroxide -> 2 [3Fe-4S] damaged iron-sulfur cluster + 2 Fe3+ + 2 H2O in the cytosol. Iron-sulfur cluster damage (peroxide, spontaneous), spontaneous (no gene).
- [3Fe-4S] damaged iron-sulfur cluster + Fe2+ -> [4Fe-4S] iron-sulfur cluster in the cytosol. Iron-sulfur cluster repair, encoded by ric [WP_073181229_1].
- [4Fe-4S] iron-sulfur cluster + 2 S-Adenosyl-L-methionine + H+ + NAD+ + Octanoate (protein bound) -> [2Fe-2S] iron-sulfur cluster + 2 5'-Deoxyadenosine + 2 Fe2+ + Lipoate (protein bound) + 2 L-Methionine + NADH in the cytosol. Lipoate synthase, encoded by lipA [WP_047789490_1].
- [2Fe-2S] iron-sulfur cluster + S-Adenosyl-L-methionine + Dethiobiotin -> [2Fe-1S] desulfurated iron-sulfur cluster + Biotin + 5'-Deoxyadenosine + H+ + L-Methionine in the cytosol. Biotin synthase, encoded by bioB [WP_073182195_1].
- [2Fe-1S] desulfurated iron-sulfur cluster + ATP + H2O + SufBCD scaffold complex + SufSE with bound sulfur -> ADP + 5 H+ + Phosphate + SufBCD with bound [2Fe-2S] cluster + SufSE sulfur acceptor complex in the cytosol. SUF [2Fe-2S] regeneration, encoded by F9Y86_RS06365 [WP_047788294_1] and sufC [WP_047789907_1] and sufB [WP_073182171_1] and sufD [WP_073182172_1] and F9Y86_RS06890 [WP_073182460_1].
- 4 H+ + SufBCD with bound [2Fe-2S] cluster -> [2Fe-2S] iron-sulfur cluster + SufBCD scaffold complex in the cytosol. SUF [2Fe-2S] Transfer, no gene assigned.
- L-Cysteine + SufSE sulfur acceptor complex -> L-Alanine + SufSE with bound sulfur in the cytosol. SUF Cysteine desulfuration, encoded by F9Y86_RS06365 [WP_047788294_1] and F9Y86_RS06890 [WP_073182460_1].
- Dethiobiotin + 2 Sulfur <-> Biotin + Hydrogen sulfide in the cytosol. Biotin synthase (EC 2.8.1.6), no gene assigned.
- 5'-Deoxyadenosine + H2O -> 5'-deoxyribose + Adenine in the cytosol. 5'-deoxyadenosine nuclosidase, no gene assigned.
- Fe2+ + Protoporphyrin -> 2 H+ + Protoheme in the cytosol. Ferrochelatase (EC 4.99.1.1), encoded by hemH [WP_073183167_1].
- Farnesyl diphosphate + H2O + Protoheme -> Heme O + Diphosphate in the cytosol. Heme O synthase (EC 2.5.1.-), encoded by cyoE [WP_073182480_1].
- Fe2+ + Sirohydrochlorin -> 3 H+ + Siroheme in the cytosol. Sirohydrochlorin ferrochelatase (EC 4.99.1.4), encoded by cobA [WP_073182915_1].
- 4 H+ + IscU with bound [2Fe-2S] cluster -> [2Fe-2S] iron-sulfur cluster + IscU scaffold protein in the cytosol. ISC [2Fe-2S] Transfer, encoded by F9Y86_RS08250 [WP_047787951_1] and F9Y86_RS02185 [WP_073183184_1].
- 5-amino-1-(5-phospho-D-ribosyl)imidazole + H2O -> 4-Amino-2-methyl-5-phosphomethylpyrimidine + 2 Formate + 4 H+ in the cytosol. 4-amino-2-methyl-5-phosphomethylpyrimidine synthetase, encoded by thiC [WP_073181417_1].
- 4-Amino-2-methyl-5-phosphomethylpyrimidine + ATP -> 2-Methyl-4-amino-5-hydroxymethylpyrimidine diphosphate + ADP in the cytosol. Phosphomethylpyrimidine kinase (EC 2.7.4.7), encoded by F9Y86_RS12210 [WP_073181413_1].
- 5-amino-1-(5-phospho-D-ribosyl)imidazole + H2O + NAD+ -> 4-Amino-2-methyl-5-phosphomethylpyrimidine + 2 Formate + 3 H+ + NADH in the cytosol. 4-amino-2-methyl-5-phosphomethylpyrimidine synthetase, encoded by thiC [WP_073181417_1].
- L-Aspartate + H+ -> Beta-Alanine + CO2 in the cytosol. Aspartate 1-decarboxylase (EC 4.1.1.15), encoded by panD [WP_028891458_1] or F9Y86_RS00910 [WP_073184164_1].
- Beta-Alanine + ATP + (R)-Pantoate -> AMP + H+ + (R)-Pantothenate + Diphosphate in the cytosol. Pantothenate synthase (EC 6.3.2.1), encoded by panC [WP_073182471_1].
- ATP + (R)-Pantothenate -> D-4'-Phosphopantothenate + ADP + H+ in the cytosol. Pantothenate kinase (EC 2.7.1.33), encoded by F9Y86_RS10900 [WP_047788529_1] or udk [WP_047790269_1].
- D-4'-Phosphopantothenate + CTP + L-Cysteine -> N-((R)-4-Phosphopantothenoyl)-L-cysteine + CMP + H+ + Diphosphate in the cytosol. Phosphopantothenate-cysteine ligase (EC 6.3.2.5), encoded by coaBC [WP_073181137_1].
- N-((R)-4-Phosphopantothenoyl)-L-cysteine + H+ -> CO2 + Pantetheine 4'-phosphate in the cytosol. Phosphopantothenoylcysteine decarboxylase (EC 4.1.1.36), encoded by coaBC [WP_073181137_1].
- ATP + H+ + Pantetheine 4'-phosphate -> Dephospho-CoA + Diphosphate in the cytosol. Pantetheine-phosphate adenylyltransferase (EC 2.7.7.3), encoded by coaD [WP_047788995_1].
- ATP + Dephospho-CoA -> ADP + CoA + H+ in the cytosol. Dephospho-CoA kinase (EC 2.7.1.24), encoded by coaE [WP_073181256_1].
- L-Aspartate + O2 -> H+ + Hydrogen peroxide + Iminoaspartate in the cytosol. L-aspartate oxidase (EC 1.4.3.16), no gene assigned.
- Dihydroxyacetone phosphate + Iminoaspartate -> 2 H2O + Phosphate + Quinolinate in the cytosol. Quinolinate synthase (EC 2.5.1.72), no gene assigned.
- 2 H+ + 5-Phospho-alpha-D-ribose 1-diphosphate + Quinolinate -> CO2 + Nicotinate D-ribonucleotide + Diphosphate in the cytosol. Nicotinate-nucleotide diphosphorylase (carboxylating) (EC 2.4.2.19), encoded by nadC [WP_073184794_1].
- L-Cysteine + Dethiobiotin -> L-Alanine + Biotin + 2 H+ in the cytosol. Biotin synthase (ala-L producing), encoded by bioB [WP_073182195_1].
- S-Adenosyl-L-methionine + Dethiobiotin + Sulfur -> Biotin + 5'-Deoxyadenosine + H+ + L-Methionine in the cytosol. Biotin synthase (EC 2.8.1.6), encoded by bioB [WP_073182195_1].
- D-Ribulose 5-phosphate -> 3,4-dihydroxy-2-butanone 4-phosphate + Formate + H+ in the cytosol. 3,4-Dihydroxy-2-butanone-4-phosphate synthase (EC 4.1.99.12), encoded by ribB [WP_073181292_1].
- 4-(1-D-Ribitylamino)-5-aminouracil + 3,4-dihydroxy-2-butanone 4-phosphate -> 6,7-Dimethyl-8-(1-D-ribityl)lumazine + 2 H2O + Phosphate in the cytosol. Riboflavin synthase (EC 2.5.1.78), encoded by F9Y86_RS09400 [WP_073182131_1] or ribH [WP_073184849_1] or (F9Y86_RS09400 [WP_073182131_1] and ribH [WP_073184849_1]).
- 2 6,7-Dimethyl-8-(1-D-ribityl)lumazine -> 4-(1-D-Ribitylamino)-5-aminouracil + Riboflavin in the cytosol. Riboflavin synthase (EC 2.5.1.9), encoded by ribH [WP_073184849_1] or (F9Y86_RS09400 [WP_073182131_1] and ribH [WP_073184849_1]).
- H+ + NADPH + Riboflavin -> NADP+ + Reduced riboflavin in the cytosol. Flavin reductase (EC 1.5.1.41), encoded by F9Y86_RS04075 [WP_073184555_1].
- H+ + NADH + Riboflavin -> NAD+ + Reduced riboflavin in the cytosol. Flavin reductase (NAD) (EC 1.5.1.41), encoded by F9Y86_RS04075 [WP_073184555_1].
- ATP + Riboflavin -> ADP + FMN + H+ in the cytosol. Riboflavin kinase (EC 2.7.1.26), encoded by F9Y86_RS07065 [WP_047788169_1].
- ATP + FMN + H+ -> FAD + Diphosphate in the cytosol. FMN adenylyltransferase (EC 2.7.7.2), encoded by F9Y86_RS07065 [WP_047788169_1].
- FMN + H+ + NADH -> Reduced FMN + NAD+ in the cytosol. FMN reductase (EC 1.5.1.42), encoded by F9Y86_RS13805 [WP_047789095_1].
- 2,3-dihydroxybenzoylserine + H2O -> 2,3-Dihydroxybenzoate + H+ + L-Serine in the cytosol. 2 3 dihydroxybenzoylserine hydrolase, no gene assigned.
- 2,3-Dihydroxybenzoate + ATP + H+ -> (2,3-Dihydroxybenzoyl)adenylate + Diphosphate in the cytosol. 2,3-dihydroxybenzoate adenylate synthase (EC 2.7.7.58), no gene assigned.
- 3 (2,3-Dihydroxybenzoyl)adenylate + 3 L-seryl-AMP -> 6 AMP + Enterochelin + 9 H+ in the cytosol. Enterochelin synthase, no gene assigned.
- ATP + H+ + L-Serine <-> Diphosphate + L-seryl-AMP in the cytosol. (L-seryl)adenylate synthase, no gene assigned.
- D-Erythrose 4-phosphate + H2O + NAD+ <-> 4-Phospho-D-erythronate + 2 H+ + NADH in the cytosol. Erythrose 4-phosphate dehydrogenase (EC 1.2.1.72), encoded by gap [WP_073183800_1].
- 4-Phospho-D-erythronate + NAD+ <-> H+ + NADH + 2-Oxo-3-hydroxy-4-phosphobutanoate in the cytosol. Erythronate 4-phosphate (4per) dehydrogenase (EC 1.1.1.290), encoded by F9Y86_RS08875 [WP_047790695_1].
- L-Glutamate + 2-Oxo-3-hydroxy-4-phosphobutanoate <-> 2-Oxoglutarate + O-Phospho-4-hydroxy-L-threonine in the cytosol. O-Phospho-4-hydroxy-L-threonine:2-oxoglutarate aminotransferase (EC 2.6.1.52), no gene assigned.
- H2O + O-Phospho-4-hydroxy-L-threonine -> 4-Hydroxy-L-threonine + Phosphate in the cytosol. 4-Hydroxy-L-threonine synthase (EC 4.2.3.1), encoded by thrC [WP_073182800_1].
- 4-Hydroxy-L-threonine + ATP -> ADP + H+ + O-Phospho-4-hydroxy-L-threonine in the cytosol. 4-Hydroxy-L-threonine kinase (EC 2.7.1), encoded by F9Y86_RS00980 [WP_073182798_1].
- ATP + GDP -> AMP + H+ + Guanosine 3',5'-bis(diphosphate) in the cytosol. GDP diphosphokinase (EC 2.7.6.5), encoded by F9Y86_RS00875 [WP_047788905_1].
- H2O + Guanosine 3',5'-bis(diphosphate) -> GDP + Diphosphate in the cytosol. Guanosine-3',5'-bis(diphosphate) 3'-diphosphatase (EC 3.1.7.2), encoded by F9Y86_RS00875 [WP_047788905_1] or mazG [WP_073183936_1].
- Oxidized glutathione + H+ + NADPH <-> 2 Reduced glutathione + NADP+ in the cytosol. Glutathione oxidoreductase (EC 1.8.1.7), no gene assigned.
- Reduced glutathione + H2O -> Cys-Gly + L-Glutamate in the periplasm. Glutathione hydralase (periplasmic) (EC 3.4.19, 3.4.19.13), encoded by ggt [WP_073183180_1].
- GTP + H2O -> 2-Amino-4-hydroxy-6-(erythro-1,2,3-trihydroxypropyl)dihydropteridine triphosphate + Formate + H+ in the cytosol. GTP cyclohydrolase I (EC 3.5.4.16), encoded by folE [WP_047790030_1].
- 2-Amino-4-hydroxy-6-(erythro-1,2,3-trihydroxypropyl)dihydropteridine triphosphate + H2O -> Dihydroneopterin monophosphate + H+ + Diphosphate in the cytosol. Dihydroneopterin triphosphate pyrophosphatase (EC 3.6.1.67), encoded by F9Y86_RS03870 [WP_073184507_1] or WP_083574797.1.
- Dihydroneopterin monophosphate + H2O -> Dihydroneopterin + Phosphate in the cytosol. Dihydroneopterin monophosphate dephosphorylase (EC 3.6.1.-), encoded by F9Y86_RS03870 [WP_073184507_1] or WP_083574797.1.
- Dihydroneopterin <-> 6-hydroxymethyl dihydropterin + Glycolaldehyde in the cytosol. Dihydroneopterin aldolase reversible (EC 4.1.2.25), encoded by folB [WP_047788131_1] or fsa [WP_073183404_1].
- 6-hydroxymethyl dihydropterin + ATP -> 6-hydroxymethyl-dihydropterin pyrophosphate + AMP + H+ in the cytosol. 6-hydroxymethyl-dihydropterin pyrophosphokinase (EC 2.7.6.3), no gene assigned.
- GTP + 3 H2O -> 2,5-Diamino-6-(ribosylamino)-4-(3H)-pyrimidinone 5'-phosphate + Formate + 2 H+ + Diphosphate in the cytosol. GTP cyclohydrolase II (25drapp) (EC 3.5.4.25), encoded by ribB [WP_073181292_1].
- 2,5-Diamino-6-(ribosylamino)-4-(3H)-pyrimidinone 5'-phosphate + H+ + H2O -> 5-Amino-6-(5'-phosphoribosylamino)uracil + Ammonium in the cytosol. Diaminohydroxyphosphoribosylaminopryrimidine deaminase (25drapp) (EC 3.5.4.26), encoded by ribD [WP_073184057_1].
- 5-Amino-6-(5'-phosphoribosylamino)uracil + H+ + NADPH -> 5-Amino-6-(5'-phosphoribitylamino)uracil + NADP+ in the cytosol. 5-amino-6-(5-phosphoribosylamino)uracil reductase (EC 1.1.1.193), encoded by ribD [WP_073184057_1] or (F9Y86_RS09400 [WP_073182131_1] and ribH [WP_073184849_1]).
- 5-Amino-6-(5'-phosphoribitylamino)uracil + H2O -> 4-(1-D-Ribitylamino)-5-aminouracil + Phosphate in the cytosol. Pyrimidine phosphatase (EC 3.1.3.-), encoded by F9Y86_RS09400 [WP_073182131_1] and ribH [WP_073184849_1].
- ATP + GTP -> AMP + Guanosine 3'-diphosphate 5'-triphosphate + H+ in the cytosol. GTP diphosphokinase (EC 2.7.6.5), encoded by F9Y86_RS00875 [WP_047788905_1].
- Guanosine 3'-diphosphate 5'-triphosphate + H2O -> GTP + Diphosphate in the cytosol. Guanosine 3'-diphosphate 5'-triphosphate 3'-diphosphatase (EC 3.1.7.2), encoded by F9Y86_RS00875 [WP_047788905_1] or mazG [WP_073183936_1].
- 4-Amino-5-hydroxymethyl-2-methylpyrimidine + ATP -> 4-Amino-2-methyl-5-phosphomethylpyrimidine + ADP + H+ in the cytosol. Hydroxymethylpyrimidine kinase (ATP) (EC 2.7.1.49), encoded by F9Y86_RS12210 [WP_073181413_1].
- Chorismate <-> Isochorismate in the cytosol. Isochorismate synthase (EC 5.4.4.2), encoded by F9Y86_RS12955 [WP_073181252_1].
- Isopentenyl diphosphate <-> Dimethylallyl diphosphate in the cytosol. Isopentenyl-diphosphate D-isomerase (EC 5.3.3.2), encoded by F9Y86_RS01215 [WP_073182877_1] or idi [WP_073183818_1].
- Dimethylallyl diphosphate + Isopentenyl diphosphate -> Geranyl diphosphate + Diphosphate in the cytosol. Dimethylallyltranstransferase (EC 2.5.1.1), encoded by F9Y86_RS10720 [WP_047788564_1] or F9Y86_RS09440 [WP_082118667_1].
- Geranyl diphosphate + Isopentenyl diphosphate -> Farnesyl diphosphate + Diphosphate in the cytosol. Geranyltranstransferase (EC 2.5.1.10), encoded by F9Y86_RS10720 [WP_047788564_1] or F9Y86_RS09440 [WP_082118667_1].
- Farnesyl diphosphate + 5 Isopentenyl diphosphate -> All-trans-Octaprenyl diphosphate + 5 Diphosphate in the cytosol. Octaprenyl pyrophosphate synthase (EC 2.5.1.90), encoded by F9Y86_RS10720 [WP_047788564_1].
- Farnesyl diphosphate + 8 Isopentenyl diphosphate -> 8 Diphosphate + Undecaprenyl diphosphate in the cytosol. Undecaprenyl diphosphate synthase (EC 2.5.1, 2.5.1.31, 2.5.1.), encoded by F9Y86_RS10330 [WP_047788633_1].
- H+ + Octanoyl-ACP (n-C8:0ACP) -> Acyl carrier protein + Octanoate (protein bound) in the cytosol. Lipoyl(octanoyl) transferase, encoded by lipB [WP_047788602_1].
- 3-Methyl-2-oxobutanoate + H2O + 5,10-Methylenetetrahydrofolate -> 2-Dehydropantoate + 5,6,7,8-Tetrahydrofolate in the cytosol. 3-methyl-2-oxobutanoate hydroxymethyltransferase (EC 2.1.2.11), encoded by panB [WP_047790694_1].
- 2-Dehydropantoate + H+ + NADPH -> NADP+ + (R)-Pantoate in the cytosol. 2-dehydropantoate 2-reductase (EC 1.1.1.169), encoded by ilvC [WP_073183578_1].
- H2O + NAD+ -> AMP + 2 H+ + NMN in the cytosol. NAD diphosphatase (EC 3.6.1.9), encoded by ligA [WP_073181146_1].
- ATP + H+ + NMN -> NAD+ + Diphosphate in the cytosol. Nicotinamide-nucleotide adenylyltransferase (EC 2.7.7.18), encoded by nadD [WP_073182166_1].
- ATP + NAD+ -> ADP + H+ + NADP+ in the cytosol. NAD kinase (EC 2.7.1.23), encoded by F9Y86_RS10340 [WP_082118619_1].
- ATP + Deamino-NAD+ + Ammonium -> AMP + H+ + NAD+ + Diphosphate in the cytosol. NAD synthase (nh3) (EC 6.3.1.5), encoded by nadE [WP_073181862_1].
- ATP + Pyridoxal -> ADP + H+ + Pyridoxal 5'-phosphate in the cytosol. Pyridoxal kinase (EC 2.7.1.35), no gene assigned.
- ATP + N Ribosylnicotinamide C11H15N2O5 -> ADP + H+ + NMN in the cytosol. Ribosylnicotinamide kinase (EC 2.7.1.22), encoded by F9Y86_RS08310 [WP_083574780_1].
- S-Adenosyl-L-methionine + NADPH + L-Tyrosine -> P-Cresol + 5'-Deoxyadenosine + Dehydroglycine + H+ + L-Methionine + NADP+ in the cytosol. Tyrosine lyase (EC 4.1.99.19), encoded by F9Y86_RS12220 [WP_073181409_1].
- Coproporphyrinogen III + 2 H+ + O2 -> 2 CO2 + 2 H2O + Protoporphyrinogen IX in the cytosol. Coproporphyrinogen oxidase (O2 required) (EC 1.3.3.3), encoded by hemW [WP_073181798_1] or hemF [WP_073183153_1].
- 1.5 O2 + Protoporphyrinogen IX -> 3 H2O + Protoporphyrin in the cytosol. Protoporphyrinogen oxidase (aerobic) (EC 1.3.3.4), encoded by F9Y86_RS02150 [WP_073183169_1] or prmC [WP_073184062_1].
- 2 S-Adenosyl-L-methionine + Coproporphyrinogen III -> 2 CO2 + 2 5'-Deoxyadenosine + 2 L-Methionine + Protoporphyrinogen IX in the cytosol. Oxygen Independent coproporphyrinogen-III oxidase (EC 1.3.99.22), encoded by hemN [WP_073184500_1].
- L-Glutamate 1-semialdehyde <-> 5-Amino-4-oxopentanoate in the cytosol. Glutamate-1-semialdehyde aminotransferase (EC 5.4.3.8), encoded by hemL [WP_073183156_1].
- 2 5-Amino-4-oxopentanoate -> H+ + 2 H2O + Porphobilinogen in the cytosol. Porphobilinogen synthase (EC 4.2.1.24), encoded by hemB [WP_047789688_1].
- H2O + 4 Porphobilinogen -> Hydroxymethylbilane + 4 Ammonium in the cytosol. Hydroxymethylbilane synthase (EC 4.3.1.8), encoded by hemC [WP_073183162_1].
- Hydroxymethylbilane -> H2O + Uroporphyrinogen III in the cytosol. Uroporphyrinogen-III synthase (EC 4.2.1.75), encoded by cobA [WP_073182915_1].
- 2 S-Adenosyl-L-methionine + Uroporphyrinogen III -> 2 S-Adenosyl-L-homocysteine + Dihydrosirohydrochlorin + H+ in the cytosol. Uroporphyrinogen methyltransferase (EC 2.1.1.107), encoded by cobA [WP_073182915_1].
- Dihydrosirohydrochlorin + NAD+ -> H+ + NADH + Sirohydrochlorin in the cytosol. Sirohydrochlorin dehydrogenase (NAD) (EC 1.3.1.76), encoded by cobA [WP_073182915_1].
- 4 H+ + Uroporphyrinogen III -> 4 CO2 + Coproporphyrinogen III in the cytosol. Uroporphyrinogen decarboxylase (uroporphyrinogen III) (EC 4.1.1.37), encoded by hemE [WP_047789690_1].
- L-Glutamyl-tRNA(Glu) + H+ + NADPH -> L-Glutamate 1-semialdehyde + NADP+ + TRNA (Glu) in the cytosol. Glutamyl-tRNA reductase (EC 1.2.1.70), encoded by hemA [WP_073183452_1].
- ATP + L-Glutamate + TRNA (Glu) -> AMP + L-Glutamyl-tRNA(Glu) + Diphosphate in the cytosol. Glutamyl-tRNA synthetase (EC 6.1.1.24), encoded by gltX [WP_073182349_1].

Subsystem: Cofactor and Prosthetic Group Biosynthesis